One subsystem of EMBL GEMs Sanguibacter keddieii DSM 10542, a genome-scale metabolic model of Sanguibacter keddieii DSM 10542: 3 reactions and 4 genes.
The model file names no subsystems; reactions are grouped by the subsystem or pathway that their identifiers have in BiGG, VMH, KEGG or MetaCyc, so a group may be only a fragment of its pathway.

reaction | equation | compartment | EC | gene rule | PMID
Alcohol dehydrogenase  glycerol  NADP | D-Glyceraldehyde + H+ + Nicotinamide adenine dinucleotide phosphate - reduced → Glycerol + Nicotinamide adenine dinucleotide phosphate | cytosol | 1.1.1.72 | WP_012866215.1 or WP_081448063.1 | -
Dihydroxyacetone kinase | ATP + Dihydroxyacetone → ADP + Dihydroxyacetone phosphate + H+ | cytosol | 2.7.1.29 | WP_012865712.1 | -
D-Glyceraldehyde dehydrogenase | D-Glyceraldehyde + H2O + Nicotinamide adenine dinucleotide → (R)-Glycerate + 2 H+ + Nicotinamide adenine dinucleotide - reduced | cytosol | 1.2.1.3 | WP_012866350.1 | -

Subsystem: Glycerolipid metabolism